Glycine biosynthesis in Paraglaciecola psychrophila 170

Class: Amino-acid biosynthesis. Proteins placed by automatic annotation (unreviewed entries).

Sub-pathway: glycine from L-serine
Step 1 of 1: glycine hydroxymethyltransferase (EC 2.1.2.1). Genes: glyA (C427_3883, K6Z3Z5)
  (6R)-5,10-methylene-5,6,7,8-tetrahydrofolate + glycine + H2O = (6S)-5,6,7,8-tetrahydrofolate + L-serine [RHEA:15481]
